Organism: Schizosaccharomyces japonicus yFS275. Proteins placed by automatic annotation (unreviewed entries).

Sub-pathway: L-alpha-aminoadipate from 2-oxoglutarate
Step 1 of 5: homocitrate synthase (EC 2.3.3.14). Genes: lys4 (SJAG_04688, B6K7H6)
  acetyl-CoA + 2-oxoglutarate + H2O = (2R)-homocitrate + CoA + H(+) [RHEA:12929]
Step 3 of 5: homoaconitate hydratase (EC 4.2.1.36). Genes: lys2 (SJAG_01574, B6JYB3)
  (2R,3S)-homoisocitrate = cis-homoaconitate + H2O [RHEA:15485]

Sub-pathway: L-lysine from L-alpha-aminoadipate (fungal route)
Step 1 of 3: L-2-aminoadipate reductase (EC 1.2.1.95); L-aminoadipate-semialdehyde dehydrogenase (EC 1.2.1.31). Genes: lys1 (SJAG_00869, B6JWU4)
  (S)-2-amino-6-oxohexanoate + AMP + diphosphate + NADP(+) = L-2-aminoadipate + NADPH + ATP + H(+) [RHEA:46936]
  (S)-2-amino-6-oxohexanoate + NADP(+) + H2O = L-2-aminoadipate + NADPH + 2 H(+) [RHEA:12304]
  (S)-2-amino-6-oxohexanoate + NAD(+) + H2O = L-2-aminoadipate + NADH + 2 H(+) [RHEA:12308]
Step 3 of 3: saccharopine dehydrogenase (NAD(+), L-lysine-forming) (EC 1.5.1.7). Genes: lys3 (SJAG_02388, B6K2C0)
  L-saccharopine + NAD(+) + H2O = L-lysine + 2-oxoglutarate + NADH + H(+) [RHEA:12440]

Pathway: L-lysine biosynthesis via AAA pathway (amino-acid biosynthesis) in Schizosaccharomyces japonicus yFS275.
